A KEGG organism pathway
Organism: Fontisphaera persica (Prokaryotes > Bacteria > Verrucomicrobiota > Fontisphaera)
The steps and any description are KEGG's general ones. This genome's genes are matched to them by orthology.

Reaction sequence 1:
(1) L-Valine <=> 3-Methyl-2-oxobutanoic acid. L-Valine + 2-Oxoglutarate <=> 3-Methyl-2-oxobutanoic acid + L-Glutamate (R01214, EC 2.6.1.42). Catalysed by branched-chain amino acid aminotransferase: NXS98_02590, ilvE (NXS98_04170).
(2) 3-Methyl-2-oxobutanoic acid => 2-Dehydropantoate. 5,10-Methylenetetrahydrofolate + 3-Methyl-2-oxobutanoic acid + H2O <=> Tetrahydrofolate + 2-Dehydropantoate (R01226, EC 2.1.2.11). Catalysed by 3-methyl-2-oxobutanoate hydroxymethyltransferase: panB (NXS98_12495).
(3) 2-Dehydropantoate <=> (R)-Pantoate. (R)-Pantoate + NADP+ <=> 2-Dehydropantoate + NADPH + H+ (R02472, EC 1.1.1.169). Catalysed by 2-dehydropantoate 2-reductase: NXS98_06760.
(4) New starting compound: L-Aspartate => beta-Alanine. L-Aspartate <=> beta-Alanine + CO2 (R00489, EC 4.1.1.11). Catalysed by aspartate 1-decarboxylase: NXS98_12025.
(5) (R)-Pantoate + beta-Alanine => Pantothenate. ATP + (R)-Pantoate + beta-Alanine <=> AMP + Diphosphate + Pantothenate (R02473, EC 6.3.2.1). Catalysed by pantoate--beta-alanine ligase: panC (NXS98_07895).

Reaction sequence 2 (genes listed for only part of it):
(1) Pantothenate => D-4'-Phosphopantothenate. ATP + Pantothenate <=> ADP + D-4'-Phosphopantothenate (R03018, EC 2.7.1.33). Catalysed by type III pantothenate kinase: NXS98_14820.
(2) D-4'-Phosphopantothenate => (R)-4'-Phosphopantothenoyl-L-cysteine. CTP + D-4'-Phosphopantothenate + L-Cysteine <=> CMP + Diphosphate + (R)-4'-Phosphopantothenoyl-L-cysteine (R04231, EC 6.3.2.5). Catalysed by phosphopantothenate---cysteine ligase (CTP): NXS98_09315.
(3) (R)-4'-Phosphopantothenoyl-L-cysteine => Pantetheine 4'-phosphate. Reaction R03269. No gene is listed for this step.
(4) Pantetheine 4'-phosphate <=> Dephospho-CoA. ATP + Pantetheine 4'-phosphate <=> Diphosphate + Dephospho-CoA (R03035, EC 2.7.7.3). Catalysed by pantetheine-phosphate adenylyltransferase: coaD (NXS98_10255).
(5) Dephospho-CoA => CoA. ATP + Dephospho-CoA <=> ADP + CoA (R00130, EC 2.7.1.24). Catalysed by dephospho-CoA kinase: coaE (NXS98_13435).

Further reactions:
Pantetheine 4'-phosphate <=> Dephospho-CoA. Dephospho-CoA + H2O <=> Pantetheine 4'-phosphate + AMP (R03036, EC 3.6.1.9). Catalysed by nucleoside triphosphate diphosphatase: NXS98_05585.
CoA + Apo-[acyl-carrier protein] => Acyl-carrier protein + Adenosine 3',5'-bisphosphate. CoA + Apo-[acyl-carrier protein] <=> Adenosine 3',5'-bisphosphate + Acyl-carrier protein (R01625, EC 2.7.8.7). Catalysed by holo-[acyl-carrier protein] synthase: acpS (NXS98_13520).
Pyruvate => (S)-2-Acetolactate. (S)-2-Acetolactate + CO2 <=> 2 Pyruvate (R00226, EC 2.2.1.6). Catalysed by acetolactate synthase I/II/III large subunit: NXS98_05775; acetolactate synthase I/III small subunit: ilvN (NXS98_03345).
(S)-2-Acetolactate => (R)-2,3-Dihydroxy-3-methylbutanoate. (R)-2,3-Dihydroxy-3-methylbutanoate + NADP+ <=> (S)-2-Acetolactate + NADPH + H+ (R04439, EC 1.1.1.86). Catalysed by ketol-acid reductoisomerase: ilvC (NXS98_04775).
(R)-2,3-Dihydroxy-3-methylbutanoate => 3-Methyl-2-oxobutanoic acid. (R)-2,3-Dihydroxy-3-methylbutanoate <=> 3-Methyl-2-oxobutanoic acid + H2O (R04441, EC 4.2.1.9). Catalysed by dihydroxy-acid dehydratase: NXS98_07065.
Pantetheine => Pantetheine 4'-phosphate. ATP + Pantetheine <=> ADP + Pantetheine 4'-phosphate (R02971, EC 2.7.1.33). Catalysed by type III pantothenate kinase: NXS98_14820.
N-((R)-Pantothenoyl)-L-cysteine => (R)-4'-Phosphopantothenoyl-L-cysteine. ATP + N-((R)-Pantothenoyl)-L-cysteine <=> ADP + (R)-4'-Phosphopantothenoyl-L-cysteine (R04391, EC 2.7.1.33). Catalysed by type III pantothenate kinase: NXS98_14820.

Name of this pathway: Pantothenate and CoA biosynthesis - Fontisphaera persica
KEGG pathway fpes00770
Class: Metabolism > Metabolism of cofactors and vitamins

Modules complete in this genome:
Valine/isoleucine biosynthesis, pyruvate => valine / 2-oxobutanoate => isoleucine (M00019)
Pantothenate biosynthesis, valine/L-aspartate => pantothenate (M00119)
